Organism: Miscanthus sinensis
Source: MapMan bin assignment (PLAZA 5.0)

Genes assigned to this bin (12):
MisinT347400, Misin07G436000, Misin01G310200, Misin01G310000, Misin12G172600, Misin07G443900, Misin12G195500, Misin19G082800, Misin07G444000, Misin18G084700, Misin08G241100, Misin08G234200

MapMan bin: Solute transport > channels > mechanosensitive ion channel (MSL)
Identifier: 24.3.5
Parent bin: Solute transport > channels
